ECM-receptor interaction - Maylandia zebra (zebra mbuna)
KEGG pathway mze04512
Organism: Maylandia zebra (zebra mbuna) (Eukaryotes > Animals > Fishes > other Teleostei)
Genes are placed on KEGG's reference pathway by orthology. The organism may not use every step.
Class: Environmental Information Processing > Signaling molecules and interaction

Interactions and regulation (reference wiring, genes placed by orthology)
col1a1b group (col1a1b, col1a1a, col1a2, col2a1b, col4a2, col4a5, col4a6, col4a3, col4a4, col4a1, col6a2, col6a6, col6a1, col9a1c, col9a3, col9a2, col9a1b, col9a1a, 101485799 [COL2A], 112434307 [COL2A], 101466678 [COL4A], 101467532 [COL4A], 105940667 [COL4A], 112429835 [COL4A], 101475161 [COL6A], 101476041 [COL6A], 101478896 [COL6A], 112433873 [COL6A], 112436160 [COL6A]) activates the complex of itgb1a/101466194 [ITGB1] + itga1.
lamc1 group (lamc1, lamb1a, lamb1b, lama1, lama2, lama5, lama3, lama4, lamb2, lamb2l, lamb3, lamc2, lamc3, 101467834 [LAMA3_5]) activates the complex of itgb1a/101466194 [ITGB1] + itga1.
col1a1b group activates the complex of itga2.2 + itgb1a/101466194 [ITGB1].
lamc1 group activates the complex of itga2.2 + itgb1a/101466194 [ITGB1].
fn1a/fn1b activates the complex of itga8 + itgb1a/101466194 [ITGB1].
vtna/vtnb activates the complex of itga8 + itgb1a/101466194 [ITGB1].
tnxbb group (tnxbb, tncb, tnca, tnn, tnr) activates the complex of itga8 + itgb1a/101466194 [ITGB1].
The complex of npnta/101476894 [NPNT] + frem2a group (frem2a, frem1a, frem2b, frem1b, 112429912 [FREM1_2]) + fras1 activates the complex of itga8 + itgb1a/101466194 [ITGB1].
vtna/vtnb activates the complex of itgav + itgb3a/itgb3b.
fn1a/fn1b activates the complex of itgav + itgb3a/itgb3b.
vwf activates the complex of itgav + itgb3a/itgb3b.
col1a1b group activates cd44b.
cd44b is linked to Hyaluronic acid via Hyaluronic acid.
fn1a/fn1b activates cd44b.
lamc1 group activates cd44b.
col1a1b group activates sdc4/105941321 [SDC1].
fn1a/fn1b activates sdc4/105941321 [SDC1].
chad activates the complex of itga2.2 + itgb1a/101466194 [ITGB1].
lamc1 group activates the complex of itga3b/101465384 [ITGA3] + itgb1a/101466194 [ITGB1].
reln activates the complex of itga3b/101465384 [ITGA3] + itgb1a/101466194 [ITGB1].
thbs1b group (thbs1b, thbs1a, comp, thbs4b, thbs4a, thbs3a, thbs2a, 101486147 [THBS2S]) activates the complex of itga3b/101465384 [ITGA3] + itgb1a/101466194 [ITGB1].
col1a1b group activates the complex of itga3b/101465384 [ITGA3] + itgb1a/101466194 [ITGB1].
tnxbb group activates the complex of itga9 + itgb1a/101466194 [ITGB1].
col1a1b group activates the complex of itga9 + itgb1a/101466194 [ITGB1].
lamc1 group activates the complex of itga9 + itgb1a/101466194 [ITGB1].
tnxbb group activates the complex of itgav + itgb3a/itgb3b.
thbs1b group activates the complex of itgav + itgb3a/itgb3b.
vtna/vtnb activates itgb3a/itgb3b.
fn1a/fn1b activates itgb3a/itgb3b.
vwf activates itgb3a/itgb3b.
thbs1b group activates itgb3a/itgb3b.
thbs1b group activates sdc4/105941321 [SDC1].
tnxbb group activates sdc4/105941321 [SDC1].
lamc1 group activates 101470299 [SV2].
fn1a/fn1b activates the complex of itga3b/101465384 [ITGA3] + itgb1a/101466194 [ITGB1].
fn1a/fn1b activates the complex of itga4 + itgb1a/101466194 [ITGB1].
col1a1b group activates the complex of itga10 + itgb1a/101466194 [ITGB1].
col1a1b group activates the complex of itga11b/itga11a + itgb1a/101466194 [ITGB1].
fn1a/fn1b activates the complex of itgav + itgb1a/101466194 [ITGB1].
vtna/vtnb activates the complex of itgav + itgb5.
fn1a/fn1b activates the complex of itgb6 + itgav.
thbs1b group activates cd36.
vwf activates the complex of gp9 + gp1bb + gp1ba + 112430405 [GP5].
fn1a/fn1b activates the complex of itga5/101474604 [ITGA5] + itgb1a/101466194 [ITGB1].
lamc1 group activates the complex of itga6a/101470956 [ITGA6]/101479785 [ITGA6] + itgb1a/101466194 [ITGB1].
vtna/vtnb activates the complex of itgav + itgb1a/101466194 [ITGB1].
tnxbb group activates the complex of itgb6 + itgav.
col1a1b group activates the complex of itgb8 + itgav.
fn1a/fn1b activates the complex of itgb8 + itgav.
lamc1 group activates the complex of itgb8 + itgav.
lamc1 group activates dag1/101485248 [DAG1].
hspg2 activates dag1/101485248 [DAG1].
lamc1 group activates the complex of itga7 + itgb1a/101466194 [ITGB1].
fn1a/fn1b activates itga4.
vtna/vtnb activates the complex of itgb8 + itgav.
lamc1 group activates the complex of itgb4 + itga6a/101470956 [ITGA6]/101479785 [ITGA6].
hmmr is linked to Hyaluronic acid via Hyaluronic acid.

Genes
vwf (101481554): von Willebrand factor [K03900]
comp (101470407): cartilage oligomeric matrix protein [K04659]
thbs4b (101475932): thrombospondin-4-B [K04659]
thbs4a (101477241): thrombospondin-4-B [K04659]
thbs3a (101479125): thrombospondin-3 [K04659]
101486147: thrombospondin-2 isoform X1 [K04659]
thbs2a (101487181): thrombospondin-2 isoform X1 [K04659]
lamc1 (101478201): laminin, gamma 1 [K05635]
lamb1a (101469474): laminin, beta 1 [K05636]
lamb1b (101481347): laminin, beta 1 [K05636]
lama1 (101477084): laminin, alpha 1/2 [K05637]
lama2 (101477553): laminin, alpha 1/2 [K05637]
fn1a (101472390): fibronectin [K05717]
fn1b (101472884): fibronectin isoform X1 [K05717]
101466194: integrin beta-1 isoform X1 [K05719]
itgb1a (101477057): integrin beta-1a isoform X1 [K05719]
col1a1b (101475669): collagen alpha-1(I) chain isoform X1 [K06236]
col1a1a (101476419): collagen alpha-1(I) chain isoform X1 [K06236]
col1a2 (101486099): collagen alpha-2(I) chain [K06236]
101466678: collagen alpha-4(IV) chain [K06237]
101467532: collagen alpha-5(IV) chain [K06237]
col4a2 (101471561): collagen alpha-2(IV) chain isoform X1 [K06237]
col4a5 (101472438): collagen alpha-5(IV) chain [K06237]
col4a6 (101472735): collagen alpha-2(IV) chain [K06237]
col4a3 (101480533): collagen alpha-5(IV) chain [K06237]
col4a4 (101480828): collagen alpha-4(IV) chain [K06237]
col4a1 (101482422): collagen alpha-1(IV) chain [K06237]
105940667: collagen alpha-5(IV) chain [K06237]
112429835: collagen alpha-6(IV) chain-like [K06237]
101475161: collagen alpha-2(VI) chain [K06238]
col6a2 (101475401): collagen alpha-2(VI) chain [K06238]
101476041: collagen alpha-6(VI) chain isoform X1 [K06238]
101478896: collagen alpha-3(VI) chain [K06238]
col6a6 (101479129): collagen alpha-6(VI) chain isoform X1 [K06238]
col6a1 (101483731): collagen alpha-1(VI) chain [K06238]
112433873: LOW QUALITY PROTEIN: collagen alpha-4(VI) chain-like [K06238]
112436160: collagen alpha-3(VI) chain-like isoform X1 [K06238]
lama5 (101464839): laminin, alpha 3/5 [K06240]
101467834: laminin, alpha 3/5 [K06240]
lama3 (101479911): laminin, alpha 3/5 [K06240]
lama4 (101466004): laminin, alpha 4 [K06241]
lamb2 (101470464): laminin, beta 2 [K06243]
lamb2l (101470954): laminin, beta 2 [K06243]
lamb3 (101474838): laminin, beta 3 [K06244]
lamc2 (101477641): laminin, gamma 2 [K06246]
lamc3 (101472039): laminin, gamma 3 [K06247]
chad (101484009): chondroadherin [K06248]
reln (101485598): reelin [K06249; EC 3.4.21.-]
vtna (101478828): vitronectin [K06251]
vtnb (101478950): vitronectin isoform X1 [K06251]
tnxbb (101467890): tenascin isoform X1 [K06252]
tncb (101470175): tenascin isoform X1 [K06252]
tnca (101471364): tenascin isoform X2 [K06252]
tnn (101476494): tenascin-N isoform X1 [K06252]
tnr (101477231): tenascin-R isoform X2 [K06252]
hspg2 (101473055): basement membrane-specific heparan sulfate proteoglycan core protein [K06255]
cd44b (105941193): CD44 antigen [K06256]
105941321: syndecan-1 [K06257]
101470299: synaptic vesicle glycoprotein 2A [K06258]
cd36 (101486587): platelet glycoprotein 4 [K06259]
112430405: uncharacterized protein LOC112430405 [K06260]
gp1ba (101481828): uncharacterized protein gp1ba [K06261]
gp1bb (101477541): platelet glycoprotein Ib beta chain [K06262]
gp9 (101469620): platelet glycoprotein IX [K06263]
dag1 (101468018): dystroglycan 1 [K06265]
101485248: dystroglycan 1 [K06265]
hmmr (101468833): hyaluronan mediated motility receptor isoform X1 [K06267]
itga1 (101472231): integrin alpha-1 [K06480]
itga2.2 (101463902): integrin alpha-2 [K06481]
101465384: integrin alpha-3 [K06482]
itga3b (101470540): integrin alpha-3b [K06482]
itga4 (101467543): integrin alpha-4 [K06483]
101474604: integrin alpha-5 [K06484]
itga5 (101480709): integrin alpha-5 [K06484]
101470956: integrin alpha-6 isoform X1 [K06485]
101479785: integrin alpha-6 [K06485]
itga6a (101481670): integrin alpha-6 isoform X3 [K06485]
itgav (101477896): integrin alpha-V [K06487]
itgb3a (101467289): integrin beta-3a [K06493]
itgb3b (101471236): integrin beta-3b [K06493]
itgb4 (101465287): integrin beta-4 isoform X2 [K06525]
itga7 (101483649): integrin alpha 7 [K06583]
itga8 (101468620): integrin alpha 8 [K06584]
itga9 (101471488): integrin alpha 9 [K06585]
itga10 (101466767): integrin alpha 10 [K06586]
itga11b (101467461): integrin alpha 11 [K06587]
itga11a (101469863): integrin alpha 11 [K06587]
itgb5 (101463607): integrin beta-5 [K06588]
itgb6 (101471632): integrin beta 6 [K06589]
itgb8 (101468369): integrin beta 8 [K06591]
npnta (101468474): nephronectin [K06824]
101476894: nephronectin [K06824]
col9a1c (101469134): collagen type IX alpha [K08131]
col9a3 (101478931): collagen type IX alpha [K08131]
col9a2 (101482507): collagen type IX alpha [K08131]
col9a1b (101483213): collagen type IX alpha [K08131]
col9a1a (101484673): collagen type IX alpha [K08131]
sdc4 (101470932): syndecan 4 [K16338]
thbs1b (101472122): LOW QUALITY PROTEIN: thrombospondin-1 [K16857]
thbs1a (101487021): thrombospondin-1 [K16857]
col2a1b (101481525): collagen alpha-1(II) chain isoform X1 [K19719]
101485799: collagen alpha-1(II) chain isoform X1 [K19719]
112434307: collagen alpha-1(II) chain [K19719]
fras1 (101480404): extracelluar matrix protein FRAS1 [K23379]
frem2a (101467369): FRAS1-related extracelluar matrix protein 1/2 [K23380]
frem1a (101469475): FRAS1-related extracelluar matrix protein 1/2 [K23380]
frem2b (101479746): FRAS1-related extracelluar matrix protein 1/2 [K23380]
frem1b (101486624): FRAS1-related extracelluar matrix protein 1/2 [K23380]
112429912: LOW QUALITY PROTEIN: FRAS1-related extracellular matrix protein 1-like [K23380]
